Integrated stress response (ISR) signaling pathway - Pseudomonas viridinivis
KEGG pathway pvii04156
Organism: Pseudomonas viridinivis (Prokaryotes > Bacteria > other Gammaproteobacteria > Pseudomonas)
Projected from a reference pathway through KEGG orthologs, so not all of it need apply to this organism.
Only part of this genome's gene assignments is listed here.
Class: Cellular Processes > Cell growth and death

Genes
* groL (AABC73_23655): chaperonin GroEL [K04077; EC 5.6.1.7]
